MapMan bin: Vesicle trafficking > post-Golgi trafficking
Species: Panicum hallii
Database: MapMan bin assignment (PLAZA 5.0)
Identifier: 22.3
Parent bin: Vesicle trafficking
Child terms with annotated genes: Vesicle trafficking > post-Golgi trafficking > clathrin coated vesicle (CCV) machinery (55); Vesicle trafficking > post-Golgi trafficking > coat protein recruiting (34); Vesicle trafficking > post-Golgi trafficking > vacuolar protein sorting (15); Vesicle trafficking > post-Golgi trafficking > vesicle tethering (127); Vesicle trafficking > post-Golgi trafficking > target membrane fusion (61)

Vesicle trafficking > post-Golgi trafficking > clathrin coated vesicle (CCV) machinery (55):
Pahal.1G055400, Pahal.1G354600, Pahal.1G385500, Pahal.1G436600, Pahal.1G458700, Pahal.2G120000, Pahal.2G285200, Pahal.2G449800, Pahal.3G057900, Pahal.3G092700, Pahal.3G167200, Pahal.3G193300, Pahal.3G273100, Pahal.3G299700, Pahal.3G448100, Pahal.3G455100, Pahal.4G001700, Pahal.4G005400, Pahal.4G026000, Pahal.4G055800, Pahal.4G088900, Pahal.4G274000, Pahal.4G313300, Pahal.5G002100, Pahal.5G044500,
Pahal.5G190600, Pahal.5G195200, Pahal.5G223600, Pahal.5G233200, Pahal.5G237300, Pahal.5G295866, Pahal.5G312000, Pahal.5G348100, Pahal.5G353800, Pahal.5G534600, Pahal.6G087000, Pahal.6G202400, Pahal.6G232500, Pahal.7G299400, Pahal.7G339600, Pahal.8G002100, Pahal.8G047200, Pahal.8G070100, Pahal.8G252200, Pahal.9G004800, Pahal.9G038600, Pahal.9G168500, Pahal.9G461700, Pahal.9G514200, Pahal.9G520800,
Pahal.9G543000, Pahal.9G566600, Pahal.9G618600, Pahal.9G634800, Pahal.J020000

Vesicle trafficking > post-Golgi trafficking > coat protein recruiting (34):
Pahal.1G376000, Pahal.1G359500, Pahal.9G512200, Pahal.2G327600, Pahal.4G080000, Pahal.1G023300, Pahal.2G411800, Pahal.4G086500, Pahal.6G282700, Pahal.9G366400, Pahal.2G411200, Pahal.5G116200, Pahal.5G115800, Pahal.9G142200, Pahal.6G092600, Pahal.3G300400, Pahal.1G070800, Pahal.2G091000, Pahal.9G533000, Pahal.1G075000, Pahal.8G218500, Pahal.5G420900, Pahal.9G005100, Pahal.5G018700, Pahal.3G434100,
Pahal.9G483100, Pahal.1G316400, Pahal.9G373700, Pahal.9G388800, Pahal.4G109000, Pahal.9G037700, Pahal.4G257200, Pahal.3G234900, Pahal.9G006500

Vesicle trafficking > post-Golgi trafficking > vacuolar protein sorting (15):
- Pahal.3G008200
- Pahal.9G315300
- Pahal.2G489100
- Pahal.4G053400
- Pahal.8G009000
- Pahal.6G005000
- Pahal.7G349400
- Pahal.1G112700
- Pahal.3G204900
- Pahal.3G428900
- Pahal.9G476000
- Pahal.7G044000
- Pahal.5G077000
- Pahal.7G287900
- Pahal.3G266300

Vesicle trafficking > post-Golgi trafficking > vesicle tethering (127):
- Pahal.9G418500
- Pahal.6G181800
- Pahal.9G231000
- Pahal.3G277200
- Pahal.1G020000
- Pahal.9G113000
- Pahal.3G183800
- Pahal.9G028300
- Pahal.2G203700
- Pahal.6G262700
- Pahal.9G429000
- Pahal.1G262600
- Pahal.9G201400
- Pahal.6G142800
- Pahal.2G083000
- Pahal.9G015600
- Pahal.9G092900
- Pahal.2G127600
- Pahal.3G212800
- Pahal.5G050500
- Pahal.1G370800
- Pahal.8G108900
- Pahal.9G050000
- Pahal.9G000200
- Pahal.7G335100
- Pahal.2G349800
- Pahal.7G318300
- Pahal.3G199300
- Pahal.6G204100
- Pahal.9G396500
- Pahal.6G262600
- Pahal.5G435900
- Pahal.9G117700
- Pahal.4G071100
- Pahal.5G097700
- Pahal.9G573700
- Pahal.6G269000
- Pahal.5G509000
- Pahal.9G210500
- Pahal.3G255300
- Pahal.9G237400
- Pahal.2G370100
- Pahal.6G172400
- Pahal.5G214200
- Pahal.5G051700
- Pahal.2G095900
- Pahal.2G393000
- Pahal.3G351401
- Pahal.5G090300
- Pahal.3G452900
- Pahal.2G451900
- Pahal.2G467600
- Pahal.3G507700
- Pahal.2G339600
- Pahal.5G157700
- Pahal.3G180200
- Pahal.5G417300
- Pahal.9G605900
- Pahal.2G380100
- Pahal.4G115100
- Pahal.2G064700
- Pahal.2G459500
- Pahal.5G107100
- Pahal.8G115100
- Pahal.1G331300
- Pahal.3G085800
- Pahal.2G226600
- Pahal.5G530800
- Pahal.9G059800
- Pahal.9G601900
- Pahal.3G213000
- Pahal.7G352000
- Pahal.7G116800
- Pahal.9G212500
- Pahal.8G003900
- Pahal.3G250300
- Pahal.5G001000
- Pahal.1G285700
- Pahal.7G120400
- Pahal.9G523000
- Pahal.3G433200
- Pahal.9G507200
- Pahal.7G209400
- Pahal.1G448100
- Pahal.3G243200
- Pahal.2G340600
- Pahal.3G085900
- Pahal.6G272400
- Pahal.5G090700
- Pahal.3G246700
- Pahal.4G055500
- Pahal.9G095800
- Pahal.9G572800
- Pahal.5G162500
- Pahal.9G032200
- Pahal.3G249500
- Pahal.3G277100
- Pahal.3G084400
- Pahal.6G176300
- Pahal.4G045300
- Pahal.8G153200
- Pahal.7G240600
- Pahal.7G066400
- Pahal.3G162500
- Pahal.2G095700
- Pahal.4G014800
- Pahal.1G440100
- Pahal.5G183000
- Pahal.7G332300
- Pahal.1G367600
- Pahal.6G054900
- Pahal.4G249800
- Pahal.6G192700
- Pahal.9G015300
- Pahal.3G146900
- Pahal.2G161900
- Pahal.2G165800
- Pahal.9G141900
- Pahal.1G396900
- Pahal.5G281200
- Pahal.1G378300
- Pahal.5G101000
- Pahal.9G187700
- Pahal.7G185500
- Pahal.7G162100
- Pahal.5G214800
- Pahal.6G293900

Vesicle trafficking > post-Golgi trafficking > target membrane fusion (61):
Pahal.4G308800 Pahal.9G175700 Pahal.7G268100 Pahal.6G215900 Pahal.5G535600 Pahal.5G009700 Pahal.4G347800 Pahal.2G499600 Pahal.2G034800 Pahal.6G001500 Pahal.3G118300 Pahal.3G210500 Pahal.7G230500 Pahal.9G059700 Pahal.2G064000 Pahal.4G260000 Pahal.9G627700 Pahal.2G425000 Pahal.5G428500 Pahal.1G435500 Pahal.9G592700 Pahal.1G022200 Pahal.2G462300 Pahal.2G064100 Pahal.1G451600
Pahal.5G278700 Pahal.9G556500 Pahal.3G054000 Pahal.9G147400 Pahal.2G393700 Pahal.1G362200 Pahal.2G239100 Pahal.1G203800 Pahal.2G265600 Pahal.5G009100 Pahal.2G077600 Pahal.1G252800 Pahal.9G452900 Pahal.3G450000 Pahal.8G041400 Pahal.9G180800 Pahal.9G301200 Pahal.6G302500 Pahal.6G306800 Pahal.5G161600 Pahal.5G268600 Pahal.6G009100 Pahal.4G097400 Pahal.4G014100 Pahal.6G109200
Pahal.1G083900 Pahal.5G078200 Pahal.9G097100 Pahal.3G515100 Pahal.1G293800 Pahal.5G497100 Pahal.1G107800 Pahal.5G187700 Pahal.3G188700 Pahal.7G255000 Pahal.9G463300
